Organism: Mus musculus
Cofactors: Zinc (II) ion
EC: 6.1.1.7

## Function
Catalyzes the attachment of alanine to tRNA(Ala) in a two-step reaction: alanine is first activated by ATP to form Ala-AMP and then transferred to the acceptor end of tRNA(Ala). Also edits incorrectly charged tRNA(Ala) via its editing domain.

## Reactions catalysed
Adenosine triphosphate + L-Alanine + tRNA(Ala) => Adenosine monophosphate + Pyrophosphate + L-Alanyl-tRNA(Ala)

Enzyme or complex: Alanine--tRNA ligase, mitochondrial (Aars2, UniProt Q14CH7)